Mycolicibacterium chubuense NBB4

Carbohydrate-active enzymes of this genome, by CAZy family (locus or protein name [GenBank protein]).
Taxonomy ID: 710421
Lineage: cellular organisms; Bacteria; Bacillati; Actinomycetota; Actinomycetes; Mycobacteriales; Mycobacteriaceae; Mycolicibacterium; Mycolicibacterium chubuense
Glycoside Hydrolases (GH) in 46 proteins; GlycosylTransferases (GT) in 57 proteins; Carbohydrate Esterases (CE) in 21 proteins; Carbohydrate-Binding Modules (CBM) in 5 proteins

GH2
  Mycch_2879 [AFM17640.1]
GH3
  Mycch_0226 [AFM15052.1]
GH5
  Mycch_1466 [AFM16266.1]
  Mycch_5155 [AFM19841.1]
GH6
  Mycch_5237 [AFM19922.1]
GH13
  Mycch_3746 [AFM18477.1]
  Mycch_1628 [AFM16426.1]
  Mycch_2273 [AFM17048.1]
  Mycch_2507 [AFM17280.1]
  Mycch_2825 [AFM17586.1]
GH15
  Mycch_0408 [AFM15228.1]
  Mycch_1772 [AFM16563.1]
  Mycch_3376 [AFM18116.1]
  Mycch_5240 [AFM19925.1]
GH16
  Mycch_0772 [AFM15589.1]
  Mycch_4274 [AFM18988.1]
  Mycch_4617 (fragment) [AFM19319.1]
  Mycch_5257 [AFM19942.1]
GH38
  Mycch_0894 [AFM15704.1]
GH39
  Mycch_1281 [AFM16088.1]
GH57
  Mycch_1817 [AFM16607.1]
GH63
  Mycch_5302 [AFM19986.1]
GH65
  Mycch_1501 [AFM16301.1]
  Mycch_5093 [AFM19779.1]
GH76
  Mycch_0430 [AFM15250.1]
GH77
  Mycch_1510 [AFM16310.1]
  Mycch_2733 [AFM17494.1]
GH178
  Mycch_5061 [AFM19748.1]
GH183
  Mycch_4542 [AFM19244.1]
  Mycch_4836 [AFM19531.1]
  Mycch_4258 [AFM18972.1]
GHnc
  Mycch_4170 [AFM18888.1]
  Mycch_3445 [AFM18185.1]
  Mycch_3446 [AFM18186.1]
  Mycch_3798 [AFM18524.1]
  Mycch_3893 [AFM18618.1]
  Mycch_5566 [AFM20230.1]
  Mycch_5731 [AFM20363.1]
  Mycch_6066 [AFM20666.1]
  Mycch_1462 [AFM16262.1]
  Mycch_3111 [AFM17862.1]
GT1
  Mycch_1551 [AFM16351.1]
  Mycch_2100 [AFM16883.1]
  Mycch_4281 [AFM18995.1]
GT2
  Mycch_0937 [AFM15747.1]
  Mycch_0659 [AFM15477.1]
  Mycch_1279 [AFM16086.1]
  Mycch_1335 [AFM16137.1]
  Mycch_3043 [AFM17795.1]
  Mycch_3822 [AFM18548.1]
  Mycch_4139 [AFM18860.1]
  Mycch_4591 [AFM19293.1]
  Mycch_4608 [AFM19310.1]
  Mycch_4624 [AFM19326.1]
  Mycch_4738 [AFM19439.1]
  Mycch_4971 [AFM19659.1]
  Mycch_4997 [AFM19684.1]
  Mycch_5893 [AFM20502.1]
  Mycch_1305 [AFM16107.1]
  Mycch_4619 [AFM19321.1]
GT4
  Mycch_5063 [AFM19750.1]
  Mycch_0215 [AFM15041.1]
  Mycch_0697 [AFM15515.1]
  Mycch_0600 [AFM15418.1]
  Mycch_1285 [AFM16092.1]
  Mycch_1309 [AFM16111.1]
  Mycch_1816 [AFM16606.1]
  Mycch_2289 [AFM17064.1]
  Mycch_2850 [AFM17611.1]
  Mycch_3190 [AFM17939.1]
  Mycch_3907 [AFM18632.1]
  Mycch_4622 [AFM19324.1]
  Mycch_4623 [AFM19325.1]
  Mycch_1283 [AFM16090.1]
  Mycch_1301 [AFM16103.1]
  Mycch_1303 [AFM16105.1]
  Mycch_2704 [AFM17467.1]
GT20
  Mycch_4552 [AFM19254.1]
GT28
  Mycch_3163 [AFM17912.1]
GT35
  Mycch_0849 [AFM15664.1]
  Mycch_3745 [AFM18476.1]
GT39
  Mycch_4205 [AFM18922.1]
GT51
  Mycch_4798 [AFM19494.1]
  Mycch_5283 [AFM19967.1]
  Mycch_0785 [AFM15602.1]
GT53
  Mycch_4982 [AFM19669.1]
  Mycch_4984 [AFM19671.1]
  Mycch_4983 [AFM19670.1]
GT81
  Mycch_3912 [AFM18637.1]
GT83
  Mycch_0771 [AFM15588.1]
GT85
  Mycch_4981 [AFM19668.1]
GT87
  Mycch_3183 [AFM17932.1]
  Mycch_3952 (probable fragment) [AFM18677.1]
  Mycch_5181 [AFM19867.1]
GT89
  Mycch_4994 [AFM19681.1]
GT119
  Mycch_3164 [AFM17913.1]
  Mycch_0022 [AFM14851.1]
GTnc
  Mycch_0678 [AFM15496.1]
CE1
  Mycch_1548 [AFM16348.1]
  Mycch_0846 [AFM15661.1]
  Mycch_1107 [AFM15915.1]
  Mycch_2821 [AFM17582.1]
  Mycch_2921 [AFM17681.1]
  Mycch_4992 [AFM19679.1]
  Mycch_4993 [AFM19680.1]
  Mycch_5726 [AFM20358.1]
CE4
  Mycch_5735 [AFM20367.1]
  Mycch_4065 [AFM18787.1]
CE5
  Mycch_0285 [AFM15110.1]
  Mycch_1044 [AFM15854.1]
  Mycch_1045 [AFM15855.1]
  Mycch_1046 [AFM15856.1]
  Mycch_2585 [AFM17357.1]
  Mycch_2779 [AFM17540.1]
  Mycch_2982 [AFM17736.1]
  Mycch_3212 [AFM17961.1]
  Mycch_5144 [AFM19830.1]
CE14
  Mycch_3940 [AFM18665.1]
  Mycch_4079 [AFM18801.1]
CBM48+GH13
  Mycch_1188 [AFM15996.1]
  Mycch_2506 [AFM17279.1]
  Mycch_2508 [AFM17281.1]
  Mycch_3747 [AFM18478.1]
  Mycch_5075 [AFM19761.1]